Target: Slc39a4
Organism: Rattus norvegicus (translated from human by orthology)
Identifier: A0JPN2
Protein name: Zinc transporter ZIP4

Regulation collected from pathway and interaction resources:
A0A8I5ZW83 induces transcription of Slc39a4 [ExTRI, NTNU.Curated; PMID 19147802]
Esr1 regulates transcription of Slc39a4 [HOCOMOCO, HTRIdb, PAZAR, DoRothEA confidence C; PMID 18414489]